Organism: Schizopora paradoxa. Proteins placed by automatic annotation (unreviewed entries).

Sub-pathway: L-tryptophan from chorismate
Step 4 of 5: indole-3-glycerol-phosphate synthase (EC 4.1.1.48); phosphoribosylanthranilate isomerase (EC 5.3.1.24); anthranilate synthase (EC 4.1.3.27). Genes: SCHPADRAFT_997175 (A0A0H2RP54)
  1-(2-carboxyphenylamino)-1-deoxy-D-ribulose 5-phosphate + H(+) = (1S,2R)-1-C-(indol-3-yl)glycerol 3-phosphate + CO2 + H2O [RHEA:23476]
  N-(5-phospho-beta-D-ribosyl)anthranilate = 1-(2-carboxyphenylamino)-1-deoxy-D-ribulose 5-phosphate [RHEA:21540]
  chorismate + L-glutamine = anthranilate + pyruvate + L-glutamate + H(+) [RHEA:21732]
Step 4 of 5: indole-3-glycerol-phosphate synthase (EC 4.1.1.48); anthranilate synthase (EC 4.1.3.27). Genes: SCHPADRAFT_905612 (A0A0H2RIZ4)
  1-(2-carboxyphenylamino)-1-deoxy-D-ribulose 5-phosphate + H(+) = (1S,2R)-1-C-(indol-3-yl)glycerol 3-phosphate + CO2 + H2O [RHEA:23476]
  chorismate + L-glutamine = anthranilate + pyruvate + L-glutamate + H(+) [RHEA:21732]
Step 5 of 5: tryptophan synthase (EC 4.2.1.20). Genes: SCHPADRAFT_513556 (A0A0H2RFI0)
  (1S,2R)-1-C-(indol-3-yl)glycerol 3-phosphate + L-serine = D-glyceraldehyde 3-phosphate + L-tryptophan + H2O [RHEA:10532]

Not placed at a step:
Other members. Genes: SCHPADRAFT_856293 (A0A0H2RFR7)

Pathway: L-tryptophan biosynthesis (amino-acid biosynthesis) in Schizopora paradoxa.
